A KEGG organism pathway
Organism: Limnochorda pilosa (Prokaryotes > Bacteria > other Bacillota > Limnochorda)
Derived from the reference map by orthology, which does not show that the pathway is active here.

[Genes]
LIP_2514: DNA repair protein [K10979]
LIP_2515: ATP-dependent DNA ligase [K01971; EC 6.5.1.1]
LIP_2516: DNA polymerase [K01971; EC 6.5.1.1]

This pathway is Non-homologous end-joining - Limnochorda pilosa.
KEGG pathway lpil03450
Class: Genetic Information Processing > Replication and repair
